apigeninidin 5-O-glucoside biosynthesis

Organism: Daucus carota subsp. Sativus
Source: CarrotCyc enzyme list, placed on PMN pathways by enzyme name (computationally predicted pathway/genome database)

Identifier: PWY-7253
Pathway class: Anthocyanin Biosynthesis
Linked pathways: (2S)-naringenin -> luteolin biosynthesis
Expected taxonomic range: Viridiplantae
Expected taxonomic range: Viridiplantae
References: PMID 11402179, 15944692, 16832053, 12667486, 20458497

Summary (from the reference record of this pathway):
Anthocyanins can be divided in two groups, the common 3-hydroxyanthocyanins which bear a hydroxyl group at the 3-position of the C-ring and the rare 3-deoxyanthocyanidins which are lacking this hydroxyl group. 3-Deoxyanthocyanidins are found mostly in mosses and ferns and have been reported in higher plants especially in the New World angiosperm families Gesneriaceae and Bignoniaceae and some members of the Poaceae such as maize, sorghum and sugarcane. In the highly developed Gesneriaceae species the 3-deoxyanthocyanidins are mostly involved in providing orange-red to scarlet flower colors which have been discussed as attractants for bird pollinators. In addition, they are known to be induced as phytoalexins in response to pathogenic attacks in apple and sorghum [PMID 12667486]. The occurrence of the 3-deoxyanthocyanidins apigeninidin (this pathway) and luteolinidin has been reported from petals of Sinningia cardinalis and silk tissue of maize. Both 3-deoxyanthocyanidins are precursors to the corresponding 5-O-glucosides, i.e. apigeninidin 5-O-glucoside (this pathway) and luteolinidin 5-O-glucoside (see luteolinidin 5-O-glucoside biosynthesis) and the polymerized phlobaphenes in maize [PMID 11402179]. The first committed step of the pathway is the reduction of the respective flavanones forming flavan 4-ols. The structures of the flavan 4-ols have been questioned and a retrodihydrochalcone structure (2,4,4',6-tetrahydroxydihydrochalcone) proposed instead. However, further research is needed to address this question in more detail. Naringenin is the flavanone that starts the apigeninidin 5-O-glucoside biosynthesis. The flavanone 4-reductase catalyzing this reaction has been purified and characterized from Sinningia and maize. It could be demonstrated that the enzyme had a dual activity as it also accepted dihydroflavonols, hence acted as dihydroflavonol 4-reductase (DFR)/flavanone 4-reductase (FNR). The formation of 3-deoxyanthocyanins is influenced by the activity of the flavonoid 3-hydroxylase (F3H), an enzyme involved in the formation of 3-hydroxyanthocyanins, which also competes for the available flavanones. Is the F3H inhibited, e.g in prohexadione-calcium treated Malus [PMID 12667486] or naturally absent or suppressed in certain genotypes the flavanone 4-reductase directs the substrate flow towards the 3-deoxyanthocyanin biosynthesis as no flavan-3,4-diols are available for the dihydroflavonol 4-reductase to act on. The specific anthocyanidin synthase activity which converts the flavanones (here apiforol) to the 3-deoxyanthocyanidins, i.e. apigeninidin has been shown to be expressed in petals of Sinningia but has not yet been purified and characterized. The final step in the pathway is the formation of the 5-O-glucosides which is catalyzed by the 3-deoxyanthocyanin 5-Oglucosyltransferase. This enzyme has been identified and biochemically characterized in petals of Sinningia cardinalis and shown to be very specific for the 3-deoxyanthocyanidins luteolinidin and apigeninidin (this pathway) because it did not accept any other flavonoid substrates (flavonols, flavones, flavanones, 3-hydroxyanthocyanidins) [PMID 20458497]. It has been classified as an UGT88 enzyme, a phylogenetic clade which involves anthocyanidin 5,3-O-glycosyltransferase (see rose anthocyanin biosynthesis I (via cyanidin 5-O-β-D-glucoside)) [PMID 15944692] and chalcone 4'-O-glucosyltransferase (see aurone biosynthesis) [PMID 16832053].

Reaction steps:
1. (2S)-naringenin + NADPH + H+ => apiforol + NADP+ (EC 1.1.1.234; RXN-14425)
   no enzyme is linked to this step in the database
2. apiforol + 2-oxoglutarate + dioxygen => apigeninidin + succinate + CO2 + 2 H2O (EC 1.14.20.-; RXN-14426)
   no enzyme is linked to this step in the database
3. UDP-α-D-glucose + apigeninidin => apigeninidin 5-O-glucoside + UDP + H+ (EC 2.4.1.-; RXN-14427)
   enzyme: apigeninidin 5-O-glucosyltransferase, encoded by DCAR_020282, DCAR_020283, DCAR_020281

Genes (3): DCAR_020282, DCAR_020283, DCAR_020281
